L-arginine biosynthesis in Prochlorococcus marinus str. MIT 9211

Class: Amino-acid biosynthesis. Proteins placed by automatic annotation (unreviewed entries).

Sub-pathway: N(2)-acetyl-L-ornithine from L-glutamate
Step 1 of 4: amino-acid N-acetyltransferase (EC 2.3.1.1); glutamate N-acetyltransferase (EC 2.3.1.35). Genes: argJ (P9211_00571, A9B9F1)
  L-glutamate + acetyl-CoA = N-acetyl-L-glutamate + CoA + H(+) [RHEA:24292]
  N(2)-acetyl-L-ornithine + L-glutamate = N-acetyl-L-glutamate + L-ornithine [RHEA:15349]
Step 2 of 4: acetylglutamate kinase (EC 2.7.2.8). Genes: argB (P9211_04991, A9BEC0)
  N-acetyl-L-glutamate + ATP = N-acetyl-L-glutamyl 5-phosphate + ADP [RHEA:14629]
Step 4 of 4: acetylornithine transaminase (EC 2.6.1.11). Genes: argD (P9211_13491, A9BBR8)
  N(2)-acetyl-L-ornithine + 2-oxoglutarate = N-acetyl-L-glutamate 5-semialdehyde + L-glutamate [RHEA:18049]

Sub-pathway: carbamoyl phosphate from bicarbonate
Step 1 of 1: carbamoyl-phosphate synthase (glutamine-hydrolyzing) (EC 6.3.5.5). Genes: carA (P9211_06931, A9B9W2)
  hydrogencarbonate + L-glutamine + 2 ATP + H2O = carbamoyl phosphate + L-glutamate + 2 ADP + phosphate + 2 H(+) [RHEA:18633]
  L-glutamine + H2O = L-glutamate + NH4(+) [RHEA:15889]
Step 1 of 1: carbamoyl-phosphate synthase (glutamine-hydrolyzing) (EC 6.3.5.5); carbamoyl-phosphate synthase (ammonia) (EC 6.3.4.16). Genes: carB (P9211_09421, A9BAL1)
  hydrogencarbonate + L-glutamine + 2 ATP + H2O = carbamoyl phosphate + L-glutamate + 2 ADP + phosphate + 2 H(+) [RHEA:18633]
  hydrogencarbonate + NH4(+) + 2 ATP = carbamoyl phosphate + 2 ADP + phosphate + 2 H(+) [RHEA:18029]
